L-tyrosine biosynthesis in Bipolaris oryzae ATCC 44560

Class: Amino-acid biosynthesis. Proteins placed by automatic annotation (unreviewed entries).

Sub-pathway: (4-hydroxyphenyl)pyruvate from prephenate (NADP(+) route)
Step 1 of 1: prephenate dehydrogenase (NADP(+)) (EC 1.3.1.13). Genes: COCMIDRAFT_32343 (W7A2M9)
  prephenate + NADP(+) = 3-(4-hydroxyphenyl)pyruvate + CO2 + NADPH [RHEA:21640]
